O-Antigen repeat unit biosynthesis - Shigella dysenteriae 1617 (serotype 1)
KEGG pathway sdz00542
Organism: Shigella dysenteriae 1617 (serotype 1) (Prokaryotes > Bacteria > Enterobacteria > Shigella)
The steps and any description are KEGG's general ones. This genome's genes are matched to them by orthology.
Class: Metabolism > Glycan biosynthesis and metabolism

[Genes]
* Asd1617_05195: Undecaprenyl-phosphate alpha-N-acetylglucosaminephosphotransferase [K02851; EC 2.7.8.33, 2.7.8.35]
